Pathway: Cysteine and methionine metabolism - Sus scrofa (pig)
KEGG pathway ssc00270
Organism: Sus scrofa (pig) (Eukaryotes > Animals > Mammals > Artiodactyla)
Derived from the reference map by orthology, which does not show that the pathway is active here.
Class: Metabolism > Amino acid metabolism

Cysteine and methionine are sulfur-containing amino acids. Cysteine is synthesized from serine through different pathways in different organism groups. In bacteria and plants, cysteine is converted from serine (via acetylserine) by transfer of hydrogen sulfide. In animals, methionine-derived homocysteine is used as sulfur source and its condensation product with serine (cystathionine) is converted to cysteine. Cysteine is metabolized to pyruvate in multiple routes. Methionine is an essential amino acid, which animals cannot synthesize. In bacteria and plants, methionine is synthesized from aspartate. S-Adenosylmethionine (SAM), synthesized from methionine and ATP, is a methyl group donor in many important transfer reactions including DNA methylation for regulation of gene expression. SAM may also be used to regenerate methionine in the methionine salvage pathway.

[Methionine salvage pathway (module M00034, complete in this genome)]
Step 1: L-Methionine => S-Adenosyl-L-methionine. Orthophosphate + Diphosphate + S-Adenosyl-L-methionine <=> ATP + L-Methionine + H2O (R00177, EC 2.5.1.6). Catalysed by S-adenosylmethionine synthetase: MAT1A (100156922), MAT2B (100217381), MAT2A (100312974).
Step 2: S-Adenosyl-L-methionine => S-Adenosylmethioninamine. S-Adenosyl-L-methionine + H+ <=> S-Adenosylmethioninamine + CO2 (R00178, EC 4.1.1.50). Catalysed by S-adenosylmethionine decarboxylase: AMD1 (100155925), 100516636.
Step 3: S-Adenosylmethioninamine => 5'-Methylthioadenosine. S-Adenosylmethioninamine + Putrescine <=> 5'-Methylthioadenosine + Spermidine (R01920, EC 2.5.1.16). Catalysed by spermidine synthase: SRM (414385).
Step 4: 5'-Methylthioadenosine => 5-Methylthio-D-ribose. Reaction R01401. No gene is listed for this step.
Step 5: 5-Methylthio-D-ribose => S-Methyl-5-thio-D-ribose 1-phosphate. Reaction R04143. No gene is listed for this step.
  Alternative to steps 4-5: 5'-Methylthioadenosine => S-Methyl-5-thio-D-ribose 1-phosphate. 5'-Methylthioadenosine + Orthophosphate <=> Adenine + S-Methyl-5-thio-D-ribose 1-phosphate (R01402, EC 2.4.2.28). Catalysed by 5'-methylthioadenosine phosphorylase: MTAP (100516774); purine-nucleoside/S-methyl-5'-thioadenosine phosphorylase / adenosine deaminase: LACC1 (100153856).
Step 6: S-Methyl-5-thio-D-ribose 1-phosphate <=> S-Methyl-5-thio-D-ribulose 1-phosphate (R04420, EC 5.3.1.23). Catalysed by methylthioribose-1-phosphate isomerase: MRI1 (100525858).
Step 7: S-Methyl-5-thio-D-ribulose 1-phosphate => 2,3-Diketo-5-methylthiopentyl-1-phosphate. S-Methyl-5-thio-D-ribulose 1-phosphate <=> 2,3-Diketo-5-methylthiopentyl-1-phosphate + H2O (R07392, EC 4.2.1.109). Catalysed by methylthioribulose-1-phosphate dehydratase: APIP (100525733).
Step 8: 2,3-Diketo-5-methylthiopentyl-1-phosphate => 2-Hydroxy-3-keto-5-methylthiopentenyl-1-phosphate. Reaction R07393. No gene is listed for this step.
Step 9: 2-Hydroxy-3-keto-5-methylthiopentenyl-1-phosphate => 1,2-Dihydroxy-5-(methylthio)pent-1-en-3-one. Reaction R07394. No gene is listed for this step.
  Alternative to steps 8-9: 2,3-Diketo-5-methylthiopentyl-1-phosphate => 1,2-Dihydroxy-5-(methylthio)pent-1-en-3-one. 2,3-Diketo-5-methylthiopentyl-1-phosphate + H2O <=> 1,2-Dihydroxy-5-(methylthio)pent-1-en-3-one + Orthophosphate (R07395, EC 3.1.3.77). Catalysed by enolase-phosphatase E1: ENOPH1 (100511394).
Step 10: 1,2-Dihydroxy-5-(methylthio)pent-1-en-3-one => 4-Methylthio-2-oxobutanoic acid. 1,2-Dihydroxy-5-(methylthio)pent-1-en-3-one + Oxygen <=> 4-Methylthio-2-oxobutanoic acid + Formate (R07364, EC 1.13.11.54). Catalysed by 1,2-dihydroxy-3-keto-5-methylthiopentene dioxygenase: ADI1 (100626434).
Step 11: 4-Methylthio-2-oxobutanoic acid => L-Methionine. 4-Methylthio-2-oxobutanoic acid + L-Glutamate <=> L-Methionine + 2-Oxoglutarate (R07396, EC 2.6.1.5). Catalysed by tyrosine aminotransferase: TAT (100511756).

[Methionine degradation (module M00035, complete in this genome)]
Step 1: L-Methionine => S-Adenosyl-L-methionine. Reaction R00177 (MAT1A, MAT2B, MAT2A), as in step 1 of module M00034.
Step 2: S-Adenosyl-L-methionine => S-Adenosyl-L-homocysteine. S-Adenosyl-L-methionine + DNA cytosine <=> S-Adenosyl-L-homocysteine + 5-Methylcytosine in DNA (R04858, EC 2.1.1.37). Catalysed by DNA (cytosine-5)-methyltransferase 1: DNMT1 (606746); DNA (cytosine-5)-methyltransferase 3: DNMT3A (100037301).
Step 3: S-Adenosyl-L-homocysteine => L-Homocysteine. S-Adenosyl-L-homocysteine + H2O <=> Adenosine + L-Homocysteine (R00192, EC 3.13.2.1). Catalysed by adenosylhomocysteinase: AHCYL1 (100512899), AHCYL2 (100514931), AHCY (497050).
Step 4: L-Serine + L-Homocysteine => L-Cystathionine. L-Serine + L-Homocysteine <=> L-Cystathionine + H2O (R01290, EC 4.2.1.22). Catalysed by cystathionine beta-synthase: CBS (110256498).

[Further reactions]
  L-Cystathionine => L-Homocysteine. L-Cystathionine + H2O <=> L-Homocysteine + Ammonia + Pyruvate (R01286, EC 4.4.1.13). Catalysed by kynurenine---oxoglutarate transaminase / cysteine-S-conjugate beta-lyase / glutamine---phenylpyruvate transaminase: KYAT3 (100157176), KYAT1 (100515071).
  L-Homocysteine => L-Methionine. 5-Methyltetrahydrofolate + L-Homocysteine <=> Tetrahydrofolate + L-Methionine (R00946, EC 2.1.1.13). Catalysed by 5-methyltetrahydrofolate--homocysteine methyltransferase: MTR (397300).
  L-Cystathionine <=> L-Cysteine. L-Cystathionine + H2O <=> L-Cysteine + Ammonia + 2-Oxobutanoate (R01001, EC 4.4.1.1). Catalysed by cystathionine gamma-lyase: CTH (733654).
  4-Methylthio-2-oxobutanoic acid => L-Methionine. L-Methionine + H2O + Oxygen <=> 4-Methylthio-2-oxobutanoic acid + Ammonia + Hydrogen peroxide (R00648, EC 1.4.3.2). Catalysed by L-amino-acid oxidase: IL4I1 (100522257), 100524382, 100525099.
  S-Adenosyl-L-methionine => S-Adenosyl-L-homocysteine. S-Adenosyl-L-methionine + Glycine <=> S-Adenosyl-L-homocysteine + Sarcosine (R00367, EC 2.1.1.20). Catalysed by glycine N-methyltransferase: GNMT (397444).
  S-Adenosylmethioninamine => 5'-Methylthioadenosine. S-Adenosylmethioninamine + Spermidine <=> 5'-Methylthioadenosine + Spermine (R02869, EC 2.5.1.22). Catalysed by spermine synthase: SMS (100153052).
  1,2-Dihydroxy-5-(methylthio)pent-1-en-3-one => 3-(Methylthio)propanoate. 1,2-Dihydroxy-5-(methylthio)pent-1-en-3-one + Oxygen <=> 3-(Methylthio)propanoate + Formate + CO (R07363, EC 1.13.11.53). Catalysed by 1,2-dihydroxy-3-keto-5-methylthiopentene dioxygenase: ADI1.
  L-Homocysteine => L-Methionine. Betaine + L-Homocysteine <=> N,N-Dimethylglycine + L-Methionine (R02821, EC 2.1.1.5). Catalysed by betaine-homocysteine S-methyltransferase: BHMT (397371).
  L-Homocysteine => L-Methionine. S-Methyl-L-methionine + L-Homocysteine <=> 2 L-Methionine (R11063, EC 2.1.1.10). Catalysed by homocysteine S-methyltransferase: BHMT2 (100523776).
  2-Oxobutanoate <=> (S)-2-Aminobutanoate. (S)-2-Aminobutanoate + 2-Oxoglutarate <=> 2-Oxobutanoate + L-Glutamate (R10991, EC 2.6.1.42). Catalysed by branched-chain amino acid aminotransferase: BCAT1 (100518784), BCAT2 (396841).
  (S)-2-Aminobutanoate => gamma-L-Glutamyl-L-2-aminobutyrate. ATP + L-Glutamate + (S)-2-Aminobutanoate <=> ADP + Orthophosphate + gamma-L-Glutamyl-L-2-aminobutyrate (R10993, EC 6.3.2.2). Catalysed by glutamate---cysteine ligase catalytic subunit: GCLC (100522018); glutamate---cysteine ligase regulatory subunit: GCLM (100153977).
  gamma-L-Glutamyl-L-2-aminobutyrate => Ophthalmate. ATP + gamma-L-Glutamyl-L-2-aminobutyrate + Glycine <=> ADP + Orthophosphate + Ophthalmate (R10994, EC 6.3.2.3). Catalysed by glutathione synthase: GSS (100152660).
  2-Oxobutanoate <=> (S)-2-Aminobutanoate. L-Alanine + 2-Oxobutanoate <=> Pyruvate + (S)-2-Aminobutanoate (R10992, EC 2.6.1.44). Catalysed by alanine-glyoxylate transaminase / (R)-3-amino-2-methylpropionate-pyruvate transaminase: AGXT2 (100513890).
  L-Cysteine <=> Pyruvate. L-Cysteine + H2O <=> Hydrogen sulfide + Pyruvate + Ammonia (R00782, EC 4.4.1.1, 4.4.1.13). Catalysed by kynurenine---oxoglutarate transaminase / cysteine-S-conjugate beta-lyase / glutamine---phenylpyruvate transaminase: KYAT3, KYAT1; cystathionine gamma-lyase: CTH.
  L-Cysteine => 3-Sulfino-L-alanine. L-Cysteine + Oxygen <=> 3-Sulfino-L-alanine (R00893, EC 1.13.11.20). Catalysed by cysteine dioxygenase: CDO1 (100312964).
  3-Sulfino-L-alanine => 3-Sulfinylpyruvate. 3-Sulfino-L-alanine + 2-Oxoglutarate <=> 3-Sulfinylpyruvate + L-Glutamate (R02619, EC 2.6.1.1). Catalysed by aspartate aminotransferase, cytoplasmic: GOT1L1 (110257165), GOT1 (396967); aspartate aminotransferase, mitochondrial: GOT2 (396968).
  L-Cysteine <=> Mercaptopyruvate. L-Cysteine + 2-Oxoglutarate <=> Mercaptopyruvate + L-Glutamate (R00895, EC 2.6.1.3). Catalysed by cysteine transaminase: 100520401, CISD1 (110256737).
  Mercaptopyruvate => 3-Mercaptolactate. 3-Mercaptolactate + NAD+ <=> Mercaptopyruvate + NADH + H+ (R03104, EC 1.1.1.27). Catalysed by L-lactate dehydrogenase: 100153697, LDHC (100502559), LDHB (100621540), LDHB (102161427), LDHA (407245).
  Mercaptopyruvate => Pyruvate. Mercaptopyruvate + Thioredoxin <=> Hydrogen sulfide + Pyruvate + Thioredoxin disulfide (R03105, EC 2.8.1.2). Catalysed by thiosulfate/3-mercaptopyruvate sulfurtransferase: TST (100153230), MPST (100154490).
  L-Cysteine <=> Mercaptopyruvate. L-Cysteine + 2-Oxoglutarate <=> Mercaptopyruvate + Glutamate (R00896, EC 2.6.1.1). Catalysed by aspartate aminotransferase, cytoplasmic: GOT1L1, GOT1; aspartate aminotransferase, mitochondrial: GOT2.
  L-Cysteate <=> 3-Sulfopyruvate. L-Cysteate + 2-Oxoglutarate <=> 3-Sulfopyruvate + L-Glutamate (R02433, EC 2.6.1.1). Catalysed by aspartate aminotransferase, cytoplasmic: GOT1L1, GOT1; aspartate aminotransferase, mitochondrial: GOT2.
  L-Cystine => Thiocysteine. L-Cystine + H2O <=> Pyruvate + Ammonia + Thiocysteine (R02408, EC 4.4.1.1, 4.4.1.13). Catalysed by kynurenine---oxoglutarate transaminase / cysteine-S-conjugate beta-lyase / glutamine---phenylpyruvate transaminase: KYAT3, KYAT1; cystathionine gamma-lyase: CTH.
  L-Serine => Dehydroalanine. L-Serine <=> Dehydroalanine + H2O (R00590, EC 4.3.1.17). Catalysed by L-serine/L-threonine ammonia-lyase: SDSL (100154365), SDS (100155595).
  O-Phospho-L-serine <=> 3-Phosphonooxypyruvate. O-Phospho-L-serine + 2-Oxoglutarate <=> 3-Phosphonooxypyruvate + L-Glutamate (R04173, EC 2.6.1.52). Catalysed by phosphoserine aminotransferase: PSAT1 (100154160).
  3-Phosphonooxypyruvate <=> 3-Phospho-D-glycerate. 3-Phospho-D-glycerate + NAD+ <=> 3-Phosphonooxypyruvate + NADH + H+ (R01513, EC 1.1.1.95). Catalysed by D-3-phosphoglycerate dehydrogenase / 2-oxoglutarate reductase: PHGDH (100144529).
  (2R)-3-Sulfolactate <=> 3-Sulfopyruvate. (2R)-3-Sulfolactate + NAD+ <=> 3-Sulfopyruvate + NADH + H+ (R07136, EC 1.1.1.37). Catalysed by malate dehydrogenase: MDH1 (396894); malate dehydrogenase: MDH2 (397039).

[Modules complete in this genome]
  Methionine degradation (M00035)
  Methionine salvage pathway (M00034)
  Cysteine biosynthesis, homocysteine + serine => cysteine (M00338)
